Lipopolysaccharide biosynthesis in Neolewinella aurantiaca

Class: Bacterial outer membrane biogenesis. Proteins placed by automatic annotation (unreviewed entries).

Member: 3-deoxy-8-phosphooctulonate synthase (EC 2.5.1.55). Genes: FUA23_20240 (A0A5C7F8I4)
  D-arabinose 5-phosphate + phosphoenolpyruvate + H2O = 3-deoxy-alpha-D-manno-2-octulosonate-8-phosphate + phosphate [RHEA:14053]
